Organism: Brassica napus
Source: MapMan bin assignment (PLAZA 5.0)

Genes assigned to this bin (23):
A01p01460, A03p02580, A03p63770, A06p12250, A06p16590, A06p33770, A07p28570, A07p41940, A08p29330, A08p31370, A09p11450, BNapus_Darmor_BZH_scaffold_145p00140, C01p01630, C02p02600, C03p02920, C03p58540, C05p14500, C06p32110, C06p50510, C07p61280, C08p17450, C08p20230, C09p13470

MapMan bin: Cell cycle organisation > cell cycle control > cyclin-dependent regulation > cyclin activities > cyclin (CYCB)
Identifier: 13.1.1.1.2
Parent bin: Cell cycle organisation > cell cycle control > cyclin-dependent regulation > cyclin activities
